# Klebsiella pneumoniae subsp. pneumoniae KPNIH10

Carbohydrate-active enzymes of this genome, by CAZy family (locus or protein name [GenBank protein]).
Taxonomy ID: 1094170
Lineage: cellular organisms; Bacteria; Pseudomonadati; Pseudomonadota; Gammaproteobacteria; Enterobacterales; Enterobacteriaceae; Klebsiella; Klebsiella pneumoniae complex; Klebsiella pneumoniae; Klebsiella pneumoniae subsp. pneumoniae
Glycoside Hydrolases (GH) in 66 proteins; GlycosylTransferases (GT) in 38 proteins; Polysaccharide Lyases (PL) in 1 proteins; Carbohydrate Esterases (CE) in 5 proteins; Carbohydrate-Binding Modules (CBM) in 13 proteins

GH1
  KPNIH10_17765 [AIA37726.1]
  KPNIH10_14520 [AIA37110.1]
  KPNIH10_19000 [AIA37961.1]
  KPNIH10_20640 [AIA38268.1]
  KPNIH10_20555 [AIA38251.1]
  KPNIH10_21905 [AIA38516.1]
  KPNIH10_21490 [AIA38435.1]
  KPNIH10_08420 [AIA35948.1]
GH2
  KPNIH10_26520 (LacZ) [AIA39403.1]
  KPNIH10_12605 (LacZ) [AIA36743.1]
GH3
  KPNIH10_09905 [AIA36227.1]
  KPNIH10_17730 [AIA37719.1]
GH4
  KPNIH10_02540 [AIA34843.1]
  KPNIH10_25765 [AIA39260.1]
  KPNIH10_01815 [AIA34703.1]
  KPNIH10_11110 [AIA36460.1]
  KPNIH10_26115 [AIA39327.1]
  KPNIH10_13045 [AIA36827.1]
  KPNIH10_10570 [AIA36356.1]
GH5+CBM35
  KPNIH10_20645 [AIA38269.1]
GH8
  KPNIH10_25065 [AIA39123.1]
  KPNIH10_25105 [AIA39131.1]
GH13
  KPNIH10_13885 [AIA36989.1]
  KPNIH10_16865 [AIA37558.1]
  KPNIH10_02550 [AIA34845.1]
  KPNIH10_25350 (MalS) [AIA39179.1]
GH18
  KPNIH10_10355 [AIA36313.1]
GH19
  KPNIH10_19065 [AIA37974.1]
  KPNIH10_27445 [AIA39577.1]
GH23
  KPNIH10_03570 [AIA35036.1]
  KPNIH10_16285 (EmtA) [AIA37447.1]
  KPNIH10_01520 [AIA34645.1]
  KPNIH10_22235 (MltC) [AIA38580.1]
GH23+CBM50+CBM50
  KPNIH10_04785 (MltD) [AIA35268.1]
GH24
  KPNIH10_11320 [AIA36498.1]
  KPNIH10_08715 [AIA35999.1]
  KPNIH10_06315 [AIA35554.1]
  KPNIH10_19975 [AIA38141.1]
GH31
  KPNIH10_25775 [AIA39262.1]
  KPNIH10_08450 [AIA35953.1]
GH32
  KPNIH10_06650 [AIA35619.1]
  KPNIH10_21550 [AIA38447.1]
GH33
  KPNIH10_12725 [AIA36766.1]
GH36
  KPNIH10_00290 [AIA34425.1]
GH37
  KPNIH10_16275 (TreA) [AIA37445.1]
  KPNIH10_25005 (TreF) [AIA39111.1]
GH42
  KPNIH10_05880 [AIA35478.1]
GH43
  KPNIH10_04195 [AIA35158.1]
GH43+CBM91
  KPNIH10_02890 [AIA34909.1]
  KPNIH10_22665 [AIA38659.1]
GH53
  KPNIH10_05875 [AIA35477.1]
GH77
  KPNIH10_24585 (MalQ) [AIA39027.1]
GH78
  KPNIH10_14145 [AIA37041.1]
GH102
  KPNIH10_21125 (MltA) [AIA38365.1]
GH103
  KPNIH10_20475 [AIA38235.1]
GH105
  KPNIH10_16715 [AIA37531.1]
GH186
  KPNIH10_09700 (MdoG) [AIA36187.1]
  KPNIH10_14435 (MdoD) [AIA37093.1]
GHnc
  KPNIH10_28255 [AIA39732.1]
  KPNIH10_25345 [AIA39178.1]
  KPNIH10_09860 [AIA36218.1]
GT2
  KPNIH10_01870 [AIA34714.1]
  KPNIH10_25125 [AIA39135.1]
  KPNIH10_09705 [AIA36188.1]
  KPNIH10_25555 [AIA39219.1]
  KPNIH10_24890 [AIA39088.1]
  KPNIH10_17430 [AIA37661.1]
  KPNIH10_17425 [AIA37660.1]
  KPNIH10_25075 (BcsA) [AIA39125.1]
  KPNIH10_25480 [AIA39204.1]
  KPNIH10_25545 [AIA39217.1]
GT4
  KPNIH10_25540 [AIA39216.1]
  KPNIH10_25535 [AIA39215.1]
GT5
  KPNIH10_24635 (GlgA) [AIA39037.1]
GT9
  KPNIH10_25505 [AIA39209.1]
  KPNIH10_25530 [AIA39214.1]
  KPNIH10_25520 [AIA39212.1]
  KPNIH10_25500 [AIA39208.1]
  KPNIH10_10250 [AIA36292.1]
GT19
  KPNIH10_04625 (LpxB) [AIA35243.1]
GT20
  KPNIH10_16730 [AIA37534.1]
GT26
  KPNIH10_00755 [AIA34510.1]
GT28
  KPNIH10_04095 (MurG) [AIA35138.1]
GT30
  KPNIH10_25550 [AIA39218.1]
GT35
  KPNIH10_24590 [AIA39028.1]
  KPNIH10_24630 [AIA39036.1]
GT51
  KPNIH10_19410 [AIA38034.1]
  KPNIH10_23670 (MtgA) [AIA38852.1]
  KPNIH10_04470 (MrcB) [AIA35212.1]
  KPNIH10_24485 (MrcA) [AIA39008.1]
GT56
  KPNIH10_00745 [AIA34508.1]
GT73
  KPNIH10_25510 [AIA39210.1]
GT83
  KPNIH10_24875 (ArnT) [AIA39085.1]
GT119
  KPNIH10_04090 [AIA35137.1]
  KPNIH10_07505 [AIA35787.1]
GT120
  KPNIH10_00750 [AIA34509.1]
GT121
  KPNIH10_25515 [AIA39211.1]
GT122
  KPNIH10_17375 [AIA37650.1]
GTnc
  KPNIH10_17380 [AIA37651.1]
PL22
  KPNIH10_21575 [AIA38452.1]
CE4
  KPNIH10_13625 [AIA36941.1]
CE4+GH153
  KPNIH10_01875 (PgaB) [AIA34715.1]
CE8
  KPNIH10_08110 [AIA35890.1]
CE9
  KPNIH10_07670 (NagA) [AIA35813.1]
CE11
  KPNIH10_04125 (LpxC) [AIA35144.1]
CBM34+GH13
  KPNIH10_05425 [AIA35391.1]
CBM41+CBM48+GH13
  KPNIH10_04450 [AIA35209.1]
CBM48+GH13
  KPNIH10_24650 [AIA39040.1]
  KPNIH10_24645 [AIA39039.1]
CBM50
  KPNIH10_13260 [AIA36869.1]
  KPNIH10_16625 [AIA37513.1]
  KPNIH10_20815 (NlpD) [AIA38303.1]
  KPNIH10_21835 [AIA38502.1]